Organism: Halorubrum halodurans. Proteins placed by automatic annotation (unreviewed entries).

Sub-pathway: 2-hydroxy-3-oxobutyl phosphate from D-ribulose 5-phosphate
Step 1 of 1: 3,4-dihydroxy-2-butanone-4-phosphate synthase (EC 4.1.99.12). Genes: DJ70_11195 (A0A256IH85)
  D-ribulose 5-phosphate = (2S)-2-hydroxy-3-oxobutyl phosphate + formate + H(+) [RHEA:18457]

Sub-pathway: riboflavin from 2-hydroxy-3-oxobutyl phosphate and 5-amino-6-(D-ribitylamino)uracil
Step 1 of 2: 6,7-dimethyl-8-ribityllumazine synthase (EC 2.5.1.78). Genes: ribH (DJ70_10925, A0A256IGU3)
  (2S)-2-hydroxy-3-oxobutyl phosphate + 5-amino-6-(D-ribitylamino)uracil = 6,7-dimethyl-8-(1-D-ribityl)lumazine + phosphate + 2 H2O + H(+) [RHEA:26152]

Not placed at a step:
Member: 2,5-diamino-6-(ribosylamino)-4(3H)-pyrimidinone 5'-phosphate reductase (EC 1.1.1.302). Genes: DJ70_11590 (A0A256IGT1)
  2,5-diamino-6-(1-D-ribitylamino)pyrimidin-4(3H)-one 5'-phosphate + NADP(+) = 2,5-diamino-6-(1-D-ribosylamino)pyrimidin-4(3H)-one 5'-phosphate + NADPH + H(+) [RHEA:27278]
  2,5-diamino-6-(1-D-ribitylamino)pyrimidin-4(3H)-one 5'-phosphate + NAD(+) = 2,5-diamino-6-(1-D-ribosylamino)pyrimidin-4(3H)-one 5'-phosphate + NADH + H(+) [RHEA:27274]

Pathway: riboflavin biosynthesis (cofactor biosynthesis) in Halorubrum halodurans.
